Toll-like receptor signaling pathway - Mercenaria mercenaria (northern quahog)
KEGG pathway mmer04620
Organism: Mercenaria mercenaria (northern quahog) (Eukaryotes > Animals > other Protostomes > Mollusks)
Projected from a reference pathway through KEGG orthologs, so not all of it need apply to this organism.
Class: Organismal Systems > Immune system

Specific families of pattern recognition receptors are responsible for detecting microbial pathogens and generating innate immune responses. Toll-like receptors (TLRs) are membrane-bound receptors identified as homologs of Toll in Drosophila. Mammalian TLRs are expressed on innate immune cells, such as macrophages and dendritic cells, and respond to the membrane components of Gram-positive or Gram-negative bacteria. Pathogen recognition by TLRs provokes rapid activation of innate immunity by inducing production of proinflammatory cytokines and upregulation of costimulatory molecules. TLR signaling pathways are separated into two groups: a MyD88-dependent pathway that leads to the production of proinflammatory cytokines with quick activation of NF-{kappa}B and MAPK, and a MyD88-independent pathway associated with the induction of IFN-beta and IFN-inducible genes, and maturation of dendritic cells with slow activation of NF-{kappa}B and MAPK.

## Interactions and regulation (reference wiring, genes placed by orthology)
- 123556839 [TLR2]/123563464 [TLR2] activates 123543613 [RAC1] group (123543613 [RAC1], 123554740 [RAC1], 123564533 [RAC1], 123564665 [RAC1]) and the complex of 123542387 [MYD88]/123559857 [MYD88]/123560539 [MYD88] + 123552400 [TOLLIP].
- 123543613 [RAC1] group activates 123562273 [PIK3R1_2_3].
- 123562273 [PIK3R1_2_3] indirectly activates 123535692 [AKT].
- 123535692 [AKT] indirectly activates 123562200 [NFKB1].
- 123542387 [MYD88]/123559857 [MYD88]/123560539 [MYD88] activates the complex of 123530515 [IRAK1] + 123556036 [IRAK4].
- The complex of 123530515 [IRAK1] + 123556036 [IRAK4] activates 123563068 [TRAF6].
- 123563068 [TRAF6] activates 123551706 [MAP3K7].
- 123551706 [MAP3K7] activates 123564997 [MAP2K6] and 123563688 [MAP2K4]/123547019 [MAP2K7] by phosphorylation.
- 123563688 [MAP2K4]/123547019 [MAP2K7] phosphorylates 123564407 [JNK].
- 123564407 [JNK] phosphorylates 123537144 [FOS]/123525225 [JUN].
- 123564997 [MAP2K6] phosphorylates 123529465 [P38].
- 123529465 [P38] activates 123537144 [FOS]/123525225 [JUN].
- 123542387 [MYD88]/123559857 [MYD88]/123560539 [MYD88] activates 123563068 [TRAF6].
- 123563959 [MAP3K7IP1] binds 123551706 [MAP3K7].
- 123563603 [IKBKA] activates 123562200 [NFKB1].
- 123527188 [NFKBIA] inhibits 123562200 [NFKB1].
- 123563068 [TRAF6] activates 123551706 [MAP3K7].
- 123523160 [MAP2K1] phosphorylates 123533872 [ERK].
- 123533872 [ERK] activates 123537144 [FOS]/123525225 [JUN].
- 123542387 [MYD88]/123559857 [MYD88]/123560539 [MYD88] activates 123530515 [IRAK1].
- 123556036 [IRAK4] binds 123563068 [TRAF6].
- 123556036 [IRAK4] activates 123530515 [IRAK1] by phosphorylation.

## Genes
- 123533619: procathepsin L-like [K01371; EC 3.4.22.38]
- 123533940: procathepsin L-like [K01371; EC 3.4.22.38]
- 123534315: procathepsin L-like [K01371; EC 3.4.22.38]
- 123556631: cathepsin K-like [K01371; EC 3.4.22.38]
- 123562200: nuclear factor NF-kappa-B p105 subunit [K02580]
- 123562273: phosphatidylinositol 3-kinase regulatory subunit gamma-like [K02649]
- 123563068: uncharacterized protein LOC123563068 isoform X1 [K03175; EC 2.3.2.27]
- 123523160: mitogen-activated protein kinase kinase 1 [K04368; EC 2.7.12.2]
- 123533872: mitogen-activated protein kinase 1-like [K04371; EC 2.7.11.24]
- 123537144: proto-oncogene protein c-fos [K04379]
- 123543613: ras-related C3 botulinum toxin substrate 1-like isoform X1 [K04392]
- 123554740: ras-related C3 botulinum toxin substrate 2-like [K04392]
- 123564533: ras-related C3 botulinum toxin substrate 1-like isoform X1 [K04392]
- 123564665: ras-related C3 botulinum toxin substrate 1 [K04392]
- 123563959: TAK1-binding protein 1 [K04403]
- 123551706: mitogen-activated protein kinase kinase kinase 7 [K04427; EC 2.7.11.25]
- 123563688: mitogen-activated protein kinase kinase 4 [K04430; EC 2.7.12.2]
- 123547019: mitogen-activated protein kinase kinase 7 [K04431; EC 2.7.12.2]
- 123564997: mitogen-activated protein kinase kinase 6 [K04433; EC 2.7.12.2]
- 123564407: mitogen-activated protein kinase 8/9/10 (c-Jun N-terminal kinase) [K04440; EC 2.7.11.24]
- 123529465: p38 MAP kinase [K04441; EC 2.7.11.24]
- 123525225: transcription factor AP-1 [K04448]
- 123535692: RAC serine/threonine-protein kinase [K04456; EC 2.7.11.1]
- 123563603: inhibitor of nuclear factor kappa-B kinase subunit alpha [K04467; EC 2.7.11.10]
- 123542387: myeloid differentiation primary response protein MyD88-like isoform X10 [K04729]
- 123559857: myeloid differentiation primary response protein MyD88-like [K04729]
- 123560539: myeloid differentiation primary response protein MyD88-like [K04729]
- 123530515: interleukin-1 receptor-associated kinase 1 [K04730; EC 2.7.11.1]
- 123556036: interleukin-1 receptor-associated kinase 4 [K04733; EC 2.7.11.1]
- 123527188: NF-kappa-B inhibitor alpha-like [K04734]
- 123537805: uncharacterized protein LOC123537805 isoform X1 [K05399]
- 123550378: lipopolysaccharide-binding protein-like [K05399]
- 123552400: toll-interacting protein B-like [K05402]
- 123559713: TRIF-related adaptor molecule [K05409]
- 123528633: serine/threonine-protein kinase TBK1-like isoform X1 [K05410; EC 2.7.11.10]
- 123556839: toll-like receptor 4 [K10159]
- 123563464: toll-like receptor 4 [K10159]
